Organism: Martinezella lusitana. Proteins placed by automatic annotation (unreviewed entries).

Other members. Genes: efp (GA0061101_102232, A0A1C3UEV5), efp (GR212_14260, A0A6L9U4C8), efp (GGD46_002766, A0A7X0IQV0)

Pathway: polypeptide chain elongation (protein biosynthesis) in Martinezella lusitana.
